Ribosome 50S subunit in Abyssicoccus albus S31

Genome GCF_001989575.1 (Bacilli); 33 of 33 orthologous groups present.

- RplA, Ribosomal protein L1 (COG0081): BVH56_RS07970 (WP_077140930.1, 232 aa)
- RplB, Ribosomal protein L2 (COG0090): BVH56_RS00580 (WP_077139629.1, 276 aa)
- RplC, Ribosomal protein L3 (COG0087): BVH56_RS00565 (WP_077139626.1, 219 aa)
- RplD, Ribosomal protein L4 (COG0088): BVH56_RS00570 (WP_077139627.1, 207 aa)
- RplE, Ribosomal protein L5 (COG0094): BVH56_RS00625 (WP_077139638.1, 179 aa)
- RplF, Ribosomal protein L6P/L9E (COG0097): BVH56_RS00640 (WP_077139641.1, 178 aa)
- RplI, Ribosomal protein L9 (COG0359): BVH56_RS08930 (WP_077141086.1, 148 aa)
- RplJ, Ribosomal protein L10 (COG0244): BVH56_RS07965 (WP_077140929.1, 171 aa)
- RplK, Ribosomal protein L11 (COG0080): BVH56_RS07975 (WP_077140931.1, 141 aa)
- RplL, Ribosomal protein L7/L12 (COG0222): BVH56_RS07960 (WP_077140928.1, 122 aa)
- RplM, Ribosomal protein L13 (COG0102): BVH56_RS00745 (WP_077139661.1, 145 aa)
- RplN, Ribosomal protein L14 (COG0093): BVH56_RS00615 (WP_077139636.1, 122 aa)
- RplO, Ribosomal protein L15 (COG0200): BVH56_RS00660 (WP_077139645.1, 146 aa)
- RplP, Ribosomal protein L16/L10AE (COG0197): BVH56_RS00600 (WP_077139633.1, 144 aa)
- RplQ, Ribosomal protein L17 (COG0203): BVH56_RS00700 (WP_077139652.1, 122 aa)
- RplR, Ribosomal protein L18 (COG0256): BVH56_RS00645 (WP_077139642.1, 120 aa)
- RplS, Ribosomal protein L19 (COG0335): BVH56_RS05030 (WP_077141147.1, 116 aa)
- RplT, Ribosomal protein L20 (COG0292): BVH56_RS05785 (WP_077140540.1, 119 aa)
- RplU, Ribosomal protein L21 (COG0261): BVH56_RS03190 (WP_077140073.1, 102 aa)
- RplV, Ribosomal protein L22 (COG0091): BVH56_RS00590 (WP_077139631.1, 131 aa)
- RplW, Ribosomal protein L23 (COG0089): BVH56_RS00575 (WP_077139628.1, 91 aa)
- RplX, Ribosomal protein L24 (COG0198): BVH56_RS00620 (WP_077139637.1, 102 aa)
- RplY, Ribosomal protein L25 (general stress protein Ctc) (COG1825): BVH56_RS08485 (WP_077141011.1, 214 aa)
- RpmA, Ribosomal protein L27 (COG0211): BVH56_RS03200 (WP_077140075.1, 94 aa)
- RpmB, Ribosomal protein L28 (COG0227): BVH56_RS05120 (WP_077140418.1, 62 aa)
- RpmC, Ribosomal protein L29 (COG0255): BVH56_RS00605 (WP_077139634.1, 69 aa)
- RpmD, Ribosomal protein L30/L7E (COG1841): BVH56_RS00655 (WP_077139644.1, 59 aa)
- RpmE, Ribosomal protein L31 (COG0254): BVH56_RS01345 (WP_077139771.1, 87 aa)
- RpmF, Ribosomal protein L32 (COG0333): BVH56_RS05350 (WP_077140461.1, 57 aa)
- RpmG, Ribosomal protein L33 (COG0267): BVH56_RS07655 (WP_077140873.1, 49 aa), BVH56_RS07990 (WP_077140934.1, 47 aa)
- RpmH, Ribosomal protein L34 (COG0230): BVH56_RS08870 (WP_000240855.1, 45 aa)
- RpmI, Ribosomal protein L35 (COG0291): BVH56_RS05790 (WP_077140541.1, 66 aa)
- RpmJ, Ribosomal protein L36 (COG0257): BVH56_RS00680 (WP_003156543.1, 37 aa)
